Iron-sulfur cluster biosynthesis in Chitinibacter fontanus

Class: Cofactor biosynthesis. Proteins placed by automatic annotation (unreviewed entries).

Member: cysteine desulfurase (EC 2.8.1.7). Genes: iscS (HZU75_12835, A0A7D5VAX4)
  (sulfur carrier)-H + L-cysteine = (sulfur carrier)-SH + L-alanine [RHEA:43892]
